Pathway: Glycine, serine and threonine metabolism - Acidaminococcus timonensis
KEGG pathway atio00260
Organism: Acidaminococcus timonensis (Prokaryotes > Bacteria > other Bacillota > Acidaminococcus)
Derived from the reference map by orthology, which does not show that the pathway is active here.
Only part of this genome's gene assignments is listed here.
Class: Metabolism > Amino acid metabolism

Serine is derived from 3-phospho-D-glycerate, an intermediate of glycolysis, and glycine is derived from serine. Threonine is an essential amino acid, which animals cannot synthesize. In bacteria and plants, threonine is derived from aspartate.

Reactions:
L-Aspartate => 4-Phospho-L-aspartate. ATP + L-Aspartate <=> ADP + 4-Phospho-L-aspartate (R00480, EC 2.7.2.4). Catalysed by aspartate kinase: dapG (ACFWTX_00595).
4-Phospho-L-aspartate => L-Aspartate 4-semialdehyde. L-Aspartate 4-semialdehyde + Orthophosphate + NADP+ <=> 4-Phospho-L-aspartate + NADPH + H+ (R02291, EC 1.2.1.11). Catalysed by aspartate-semialdehyde dehydrogenase: asd (ACFWTX_00600).
L-Serine => Pyruvate. L-Serine <=> Pyruvate + Ammonia (R00220, EC 4.3.1.19). Catalysed by threonine dehydratase: ilvA (ACFWTX_02655).
3-Phosphonooxypyruvate <=> O-Phospho-L-serine. O-Phospho-L-serine + 2-Oxoglutarate <=> 3-Phosphonooxypyruvate + L-Glutamate (R04173, EC 2.6.1.52). Catalysed by phosphoserine aminotransferase: serC (ACFWTX_05090).
L-Threonine => 2-Oxobutanoate. L-Threonine <=> 2-Oxobutanoate + Ammonia (R00996, EC 4.3.1.19). Catalysed by threonine dehydratase: ilvA.
